Organism: Tripterygium wilfordii
Source: MapMan bin assignment (PLAZA 5.0)

Genes assigned to this bin (3):
- TWI53G1153
- TWI74G0516
- TWI77G0060

MapMan bin: Protein biosynthesis > organelle machinery > plastidial ribosome > small ribosomal subunit proteome > component psPSRP4
Identifier: 17.7.2.2.24
Parent bin: Protein biosynthesis > organelle machinery > plastidial ribosome > small ribosomal subunit proteome
